KBase model GCF_000217715.1: Thiamine metabolism
Organism: Halopiger xanaduensis SH-6
6 reactions and 4 genes.
The model file names no subsystems; reactions are grouped by the subsystem or pathway that their identifiers have in BiGG, VMH, KEGG or MetaCyc, so a group may be only a fragment of its pathway.

1. ATP:4-amino-5-hydroxymethyl-2-methylpyrimidine 5-phosphotransferase, EC 2.7.1.49
   ATP + Toxopyrimidine ⇌ ADP + H+ + 4-Amino-5-phosphomethyl-2-methylpyrimidine  (cytosol)
   Genes: thiD
   KEGG R03471

2. ATP:4-amino-2-methyl-5-phosphomethylpyrimidine phosphotransferase, EC 2.7.4.7
   ATP + H+ + 4-Amino-5-phosphomethyl-2-methylpyrimidine ⇌ ADP + 4-Amino-2-methyl-5-diphosphomethylpyrimidine  (cytosol)
   Genes: thiD
   KEGG R04509

3. 2-methyl-4-amino-5-hydroxymethylpyrimidine-diphosphate:4-methyl-5-(2-phosphoethyl)-thiazole 2-methyl-4-aminopyridine-5-methenyltransferase, EC 2.5.1.3
   4-Methyl-5--2-phosphoethyl-thiazole + 4-Amino-2-methyl-5-diphosphomethylpyrimidine ⇌ PPi + Thiamine phosphate  (cytosol)
   Genes: thiD or thiE
   KEGG R03223

4. ATP:thiamin-phosphate phosphotransferase, EC 2.7.4.16
   ATP + H+ + Thiamine phosphate ⇌ ADP + TPP  (cytosol)
   Genes: thiL
   KEGG R00617

5. ATP:4-methyl-5-(2-hydroxyethyl)-thiazole 2-phosphotransferase, EC 2.7.1.50
   ATP + 4-Methyl-5--2-hydroxyethyl-thiazole ⇌ ADP + H+ + 4-Methyl-5--2-phosphoethyl-thiazole  (cytosol)
   Genes: thiM
   KEGG R04448

6. 1-Deoxy-D-xylulose-5-phosphate pyruvate-lyase (carboxylating), EC 2.2.1.7
   Pyruvate + H+ + Glyceraldehyde3-phosphate → CO2 + 1-deoxy-D-xylulose5-phosphate  (cytosol)
   KEGG R05636